Clusters of the STRING functional association network
Organism: Parabacteroides merdae
Each line gives the genes, then the name.

clcA_1, CUO49519.1, paaK_1, CUO52457.1, putP, CUO61780.1, CUO61820.1, paaK_2, paaI, CUO90013.1, mleN, sstT, CUP45570.1, CUP45614.1, moeB, CUP45827.1 -> Mixed, incl. Ligase activity, forming carbon-sulfur bonds, and Symporter activity
CUO90013.1, mleN, sstT, CUP45570.1, CUP45614.1, moeB, CUP45827.1 -> Mixed, incl. Symport, and ThiF family
paaK_1, CUO52457.1, putP, CUO61780.1, CUO61820.1, paaK_2, paaI -> Mixed, incl. ACT domain pair, and Phenylacetate-CoA ligase
CUO82260.1, sufB, sufC, sufD, sufS, sufE, ywaD, CUO98756.1, dsbE, CUP12787.1, CUP12824.1, CUP12870.1 -> Mixed, incl. Iron-sulfur cluster assembly, and Peptidase family M28
CUO82260.1, sufB, sufC, sufD, sufS, CUP12787.1 -> Iron-sulfur cluster assembly, and Cys/Met metabolism PLP-dependent enzyme
yhbU_1, rimO, hup_1, CUO58699.1, CUO58737.1, CUO58789.1, CUO58823.1, CUO58860.1, CUO58905.1, CUO58932.1, CUO58970.1, CUP03956.1, CUP03981.1, CUP04013.1, hemN_1, yfiC, CUP14478.1, CUP14519.1, spr, CUP28899.1, CUP28935.1, hemY, hemN_2, CUP29541.1, rsmI_2, CUP61490.1, CUP61522.1, CUP61557.1, idi, hupA_2, CUP67917.1, paiA -> Mixed, incl. Porphyrin-containing compound biosynthetic process, and Structural constituent of chromatin
yhbU_1, rimO, hup_1, CUO58699.1, CUO58737.1, CUO58789.1, CUO58823.1, CUO58860.1, CUO58905.1, CUO58932.1, CUO58970.1, yfiC, spr, rsmI_2, CUP61490.1, CUP61522.1, CUP61557.1, hupA_2 -> Mixed, incl. Von Willebrand factor (vWF) type A domain, and Structural constituent of chromatin
CUO58737.1, CUO58789.1, CUO58823.1, CUO58860.1, CUO58905.1, CUO58932.1, CUO58970.1 -> Mixed, incl. Von Willebrand factor (vWF) type A domain, and Tetratricopeptide repeats
CUO53572.1, aguA, CUO53662.1, pabB, CUO53742.1 -> Mixed, incl. DNA ligase activity, and Amino-transferase class IV
yfiC, rsmI_2, CUP61490.1, CUP61522.1, CUP61557.1, hupA_2 -> Mixed, incl. Methyltransferase small domain, and Tetrapyrrole methylase, subdomain 2
CUP03956.1, CUP03981.1, CUP04013.1, hemN_1, CUP14478.1, CUP14519.1, CUP28899.1, CUP28935.1, hemY, hemN_2, CUP29541.1, idi, CUP67917.1, paiA -> Mixed, incl. Oxidoreductase activity, acting on the CH-CH group of donors, oxygen as acceptor, and EamA domain
CUP03956.1, CUP03981.1, CUP04013.1, hemN_1, CUP29541.1 -> Mixed, incl. HemN C-terminal domain, and Lambda repressor-like, DNA-binding domain superfamily
CUP14478.1, CUP14519.1, idi, CUP67917.1, paiA -> Mixed, incl. EamA domain, and Isopentenyl-diphosphate delta-isomerase activity
CUO41442.1, crcB, CUO41638.1, rhtA, CUO83194.1, CUO83228.1, CUO86537.1, yccF, CUP02527.1, CUP02563.1, CUP02596.1, CUP02630.1, CUP02638.1, CUP02900.1, CUP07022.1, ptpA_5, CUP07107.1, CUP07183.1, nlpE, CUP59825.1, CUP59861.1, CUP59960.1 -> Mixed, incl. Response to heat, and NlpE N-terminal domain
CUO41442.1, crcB, CUO41638.1, rhtA, CUO83194.1, CUO83228.1, CUO86537.1, CUP02900.1, CUP07022.1, ptpA_5, CUP07107.1, CUP07183.1, CUP59825.1, CUP59861.1, CUP59960.1 -> Mixed, incl. DoxX, and EamA-like transporter family
CUO41442.1, crcB, CUO41638.1, rhtA, CUO83194.1, CUO83228.1, CUO86537.1, CUP02900.1 -> Mixed, incl. DoxX, and EamA-like transporter family
CUP07022.1, ptpA_5, CUP07107.1, CUP07183.1, CUP59825.1, CUP59861.1, CUP59960.1 -> Mixed, incl. NlpE N-terminal domain, and FKBP-type peptidyl-prolyl cis-trans isomerase
yccF, CUP02527.1, CUP02563.1, CUP02596.1, CUP02630.1, CUP02638.1, nlpE -> Mixed, incl. META domain, and NlpE N-terminal domain
CUO44680.1, CUO44708.1, CUO44766.1, CUO44792.1, CUO44822.1, CUO44853.1, CUO44888.1, traC_1, CUO44962.1, CUO45000.1, CUO45026.1, CUO45066.1, CUO45102.1, CUO45147.1, CUO45181.1, CUO45214.1, CUO45249.1, CUO68864.1, CUO69948.1, CUO69980.1, CUO70008.1, CUO70040.1, CUO70077.1, CUO70648.1, CUO71467.1, CUP12904.1, xerD_7, CUP39523.1, CUP54427.1, CUP54523.1, xerD_10, CUP57462.1, CUP57498.1, CUP58117.1, traC_3, CUP58217.1, traJ, traK, traM, CUP58423.1, CUP59620.1, CUP78985.1, CUP79023.1, CUP85793.1, CUP85821.1, CUP85850.1, CUP85884.1, CUP85913.1, CUP85943.1, CUP85978.1, CUP86007.1, CUP86034.1, CUP86062.1, CUP86096.1, CUP86126.1, spoIIQ, CUP86193.1, CUP86219.1, CUP86248.1, CUP86285.1 -> Mostly uncharacterized, incl. DNA integration, and Type IV secretion-system coupling protein DNA-binding domain
CUO44680.1, CUO44708.1, CUO44766.1, CUO44792.1, CUO44822.1, CUO44853.1, CUO44888.1, traC_1, CUO44962.1, CUO45000.1, CUO45026.1, CUO45066.1, CUO45102.1, CUO45147.1, CUO45181.1, CUO45214.1, CUO45249.1, CUO68864.1, CUO69948.1, CUO69980.1, CUO70008.1, CUO70040.1, CUO70077.1, CUO70648.1, CUO71467.1, CUP12904.1, xerD_7, CUP39523.1, CUP54427.1, CUP54523.1, xerD_10, CUP57462.1, CUP57498.1, CUP58117.1, traC_3, CUP58217.1, traJ, traK, traM, CUP58423.1, CUP59620.1, CUP78985.1, CUP79023.1 -> Mixed, incl. DNA integration, and HUH conjugative element mobility domain
CUO44680.1, CUO44708.1, CUO44766.1, CUO44792.1, CUO44822.1, CUO44853.1, CUO44888.1, traC_1, CUO44962.1, CUO45000.1, CUO45026.1, CUO45066.1, CUO45102.1, CUO45147.1, CUO45181.1, CUO45214.1, CUO45249.1, CUO68864.1, CUO70077.1, CUO70648.1, CUO71467.1, CUP12904.1, xerD_7, CUP39523.1, CUP54427.1, CUP57462.1, CUP57498.1, CUP58117.1, traC_3, CUP58217.1, traJ, traK, traM, CUP58423.1, CUP59620.1, CUP78985.1, CUP79023.1 -> Mixed, incl. DNA integration, and Helix-turn-helix domain
CUO44680.1, CUO44708.1, CUO44766.1, CUO44853.1, CUO44888.1, traC_1, CUO44962.1, CUO45000.1, CUO45026.1, CUO45102.1, CUO45147.1, CUO68864.1, CUO70077.1, CUO70648.1, CUO71467.1, CUP12904.1, xerD_7, CUP39523.1, CUP54427.1, CUP57462.1, CUP57498.1, CUP58117.1, traC_3, CUP58217.1, traJ, traK, traM, CUP58423.1, CUP59620.1, CUP78985.1, CUP79023.1 -> Mixed, incl. DNA integration, and Helix-turn-helix domain
CUO44680.1, CUO44708.1, CUO44766.1, CUO44853.1, CUO44888.1, traC_1, CUO44962.1, CUO45000.1, CUO45026.1, CUO45102.1, CUO45147.1, CUP57462.1, CUP57498.1, CUP58117.1, traC_3, CUP58217.1, traJ, traK, traM, CUP58423.1 -> Mixed, incl. YWFCY protein, and Protein of unknown function DUF4134
thrC, CUO35900.1, thrA, metA, CUO42354.1, cysK1, metF, fmt, tdcG, serB, aldA, cysE_1, CUO68013.1, patB_1, cysS, dfrA, thyA, mdeA_1, CUP16893.1, serA, serC, metH, folD, cysE_2, CUP46191.1, CUP46234.1, phnX, phnW, pdxB, mdeA_2, CUP57069.1, CUP57440.1, patB_2, CUP75295.1, fhs, def, CUP84414.1 -> Mixed, incl. Cysteine and methionine metabolism, and One carbon pool by folate
CUO44853.1, CUO44888.1, traC_1, CUO44962.1, CUO45000.1, CUO45026.1, CUO45102.1 -> Mixed, incl. Protein of unknown function DUF4134, and Domain of unknown function, B. Theta Gene description (DUF3875)
thrC, CUO35900.1, thrA, CUO42354.1, cysK1, tdcG, serB, aldA, cysE_1, cysS, CUP16893.1, serA, serC, cysE_2, CUP46191.1, CUP46234.1, phnX, phnW, pdxB, CUP57069.1, CUP75295.1, CUP84414.1 -> Mixed, incl. L-serine metabolic process, and D-isomer specific 2-hydroxyacid dehydrogenase, NAD binding domain
thrC, CUO35900.1, thrA, cysK1, tdcG, serB, cysE_1, cysS, CUP16893.1, serA, serC, cysE_2, pdxB, CUP57069.1 -> Mixed, incl. L-serine metabolic process, and Threonine biosynthetic process
traC_3, CUP58217.1, traJ, traK, traM -> Mixed, incl. Domain of unknown function, B. Theta Gene description (DUF3875), and Conjugative transposon, TraM
cysK1, serB, cysE_1, cysS, cysE_2 -> Cysteine biosynthetic process, and L-serine biosynthetic process
CUO70648.1, CUP12904.1, CUP39523.1, CUP59620.1, CUP78985.1, CUP79023.1 -> Mixed, incl. Sub-family of tyrosine recombinases, and Arm DNA-binding domain
CUO44792.1, CUO44822.1, CUO45066.1, CUO45181.1, CUO45214.1, CUO45249.1 -> Uncharacterized
CUO69948.1, CUO69980.1, CUO70008.1, CUO70040.1, CUP54523.1, xerD_10 -> Mixed, incl. Sub-family of tyrosine recombinases, and HUH conjugative element mobility domain
CUP85850.1, CUP85884.1, CUP85913.1, CUP85943.1, CUP85978.1, CUP86007.1, CUP86034.1, CUP86062.1, CUP86096.1, CUP86126.1, spoIIQ, CUP86193.1, CUP86219.1, CUP86248.1, CUP86285.1 -> Mostly uncharacterized, incl. Conjugative transposon protein TraO, and PLAT/LH2 and C2-like Ca2+-binding lipoprotein
CUP85913.1, CUP85943.1, CUP86007.1, CUP86034.1, CUP86062.1, spoIIQ, CUP86193.1, CUP86219.1, CUP86248.1, CUP86285.1 -> Mixed, incl. Conjugative transposon protein TraO, and PLAT/LH2 and C2-like Ca2+-binding lipoprotein
CUP86062.1, spoIIQ, CUP86193.1, CUP86219.1, CUP86248.1 -> Mixed, incl. Conjugative transposon protein TraO, and Peptidase family M23
CUP85850.1, CUP85884.1, CUP85978.1, CUP86096.1, CUP86126.1 -> Mixed, incl. Conjugative transposon, TraM  , and Domain of unknown function (DUF4138)
CUP56041.1, CUP56077.1, CUP56132.1, CUP56196.1, CUP56224.1 -> Uncharacterized
CUO39021.1, CUO39072.1, CUO65836.1, traC_2, mutS_1, CUO66300.1, CUO66342.1, CUO66378.1, CUO66411.1, CUO66457.1, CUO66493.1, CUO66528.1, CUO66563.1, CUO66607.1, CUO66643.1, CUO66680.1, CUO66712.1, CUO66745.1, CUO66781.1, CUO66817.1, CUO66846.1, CUO66879.1, CUO66904.1, CUO66987.1, CUO67073.1, yabJ_2, nreC_2, CUO75928.1, CUO75959.1, CUO75985.1, CUO76019.1, CUO76061.1, CUO76119.1, CUO76148.1, CUO93517.1, CUO97386.1, CUO97419.1, CUO97548.1, CUP23299.1, CUP23425.1, cirA_5, CUP46656.1, CUP54900.1, CUP54923.1, CUP74853.1, CUP74883.1, CUP75972.1, CUP76031.1 -> Mostly uncharacterized, incl. Domain of unknonw function from B. Theta Gene description (DUF3874), and HU domain fused to wHTH, Ig, or Glycine-rich motif
CUO39021.1, CUO39072.1, CUO65836.1, traC_2, mutS_1, CUO66300.1, CUO66342.1, CUO66378.1, CUO66411.1, CUO66457.1, CUO66493.1, CUO66528.1, CUO66563.1, CUO66607.1, CUO66643.1, CUO66680.1, CUO66712.1, CUO66745.1, CUO66781.1, CUO66817.1, CUO66846.1, CUO66879.1, CUO66904.1, CUO66987.1, CUO67073.1, yabJ_2, nreC_2, CUO75928.1, CUO75959.1, CUO75985.1, CUO76019.1, CUO76061.1, CUO76119.1, CUO76148.1, CUO93517.1, CUP23299.1, CUP23425.1, cirA_5, CUP46656.1, CUP54900.1, CUP54923.1, CUP74853.1, CUP74883.1 -> Mostly uncharacterized, incl. Pore complex, and Endoribonuclease L-PSP
CUO65836.1, traC_2, mutS_1, CUO66300.1, CUO66342.1, CUO66378.1, CUO66411.1, CUO66457.1, CUO66493.1, CUO66528.1, CUO66563.1, CUO66607.1, CUO66643.1, CUO66680.1, CUO66712.1, CUO66745.1, CUO66781.1, CUO66817.1, CUO66846.1, CUO66879.1, CUO66904.1, CUO66987.1, CUO67073.1, yabJ_2, nreC_2, CUO75928.1, CUO75959.1, CUO75985.1, CUO76019.1, CUO76061.1, CUO76119.1, CUO76148.1, CUO93517.1, CUP54900.1, CUP54923.1 -> Mostly uncharacterized, incl. Endoribonuclease L-PSP, and Heme binding
